A KEGG organism pathway
Organism: Amycolatopsis nalaikhensis (Prokaryotes > Bacteria > Actinomycetota > Amycolatopsis)
The steps and any description are KEGG's general ones. This genome's genes are matched to them by orthology.
Only part of this genome's gene assignments is listed here.

[Reaction sequence 1 (genes listed for only part of it)]
(1) L-Glutamate + L-Cysteine => gamma-L-Glutamyl-L-cysteine. Reaction R00894.
(2) New starting compound: L-Histidine => Hercynine. L-Histidine + 3 S-Adenosyl-L-methionine + H+ <=> Hercynine + 3 S-Adenosyl-L-homocysteine (R01169, EC 2.1.1.44). Catalysed by L-histidine Nalpha-methyltransferase: egtD (QP939_39130).
(3) gamma-L-Glutamyl-L-cysteine + Hercynine => gamma-L-Glutamyl-S-(hercyn-2-yl)-L-cysteine S-oxide. Hercynine + gamma-L-Glutamyl-L-cysteine + Oxygen <=> gamma-L-Glutamyl-S-(hercyn-2-yl)-L-cysteine S-oxide + H2O (R11013, EC 1.14.99.50). Catalysed by gamma-glutamyl hercynylcysteine S-oxide synthase: egtB (QP939_39120).
(4) gamma-L-Glutamyl-S-(hercyn-2-yl)-L-cysteine S-oxide => S-(Hercyn-2-yl)-L-cysteine S-oxide. gamma-L-Glutamyl-S-(hercyn-2-yl)-L-cysteine S-oxide + H2O <=> S-(Hercyn-2-yl)-L-cysteine S-oxide + L-Glutamate (R11021, EC 3.5.1.118). Catalysed by gamma-glutamyl hercynylcysteine S-oxide hydrolase: egtC (QP939_39125).
(5) S-(Hercyn-2-yl)-L-cysteine S-oxide => Ergothioneine. Reaction R11023.

[Further reactions]
  5-Phospho-alpha-D-ribose 1-diphosphate <=> 1-(5-Phospho-D-ribosyl)-ATP. 1-(5-Phospho-D-ribosyl)-ATP + Diphosphate <=> ATP + 5-Phospho-alpha-D-ribose 1-diphosphate (R01071, EC 2.4.2.17). Catalysed by ATP phosphoribosyltransferase: hisG (QP939_39365).
  N-(5'-Phospho-D-1'-ribulosylformimino)-5-amino-1-(5''-phospho-D-ribosyl)-4-imidazolecarboxamide => D-erythro-1-(Imidazol-4-yl)glycerol 3-phosphate. N-(5'-Phospho-D-1'-ribulosylformimino)-5-amino-1-(5''-phospho-D-ribosyl)-4-imidazolecarboxamide + L-Glutamine <=> D-erythro-1-(Imidazol-4-yl)glycerol 3-phosphate + 1-(5'-Phosphoribosyl)-5-amino-4-imidazolecarboxamide + L-Glutamate (R04558, EC 4.3.2.10). Catalysed by imidazole glycerol-phosphate synthase subunit HisF: hisF (QP939_51060).
  D-erythro-1-(Imidazol-4-yl)glycerol 3-phosphate => 3-(Imidazol-4-yl)-2-oxopropyl phosphate. D-erythro-1-(Imidazol-4-yl)glycerol 3-phosphate <=> 3-(Imidazol-4-yl)-2-oxopropyl phosphate + H2O (R03457, EC 4.2.1.19). Catalysed by imidazoleglycerol-phosphate dehydratase: hisB (QP939_51180).
  L-Histidinol phosphate => L-Histidinol. L-Histidinol phosphate + H2O <=> L-Histidinol + Orthophosphate (R03013, EC 3.1.3.15). Catalysed by histidinol-phosphatase (PHP family): QP939_40535; histidinol-phosphatase: hisN (QP939_07700).
  Urocanate => 4-Imidazolone-5-propanoate. 4-Imidazolone-5-propanoate <=> Urocanate + H2O (R02914, EC 4.2.1.49). Catalysed by urocanate hydratase: hutU (QP939_06160).
  4-Imidazolone-5-propanoate => N-Formimino-L-glutamate. 4-Imidazolone-5-propanoate + H2O <=> N-Formimino-L-glutamate (R02288, EC 3.5.2.7). Catalysed by imidazolonepropionase: hutI (QP939_06145).
  Imidazole-4-acetaldehyde => Imidazole-4-acetate. Imidazole-4-acetaldehyde + NAD+ + H2O <=> Imidazole-4-acetate + NADH + H+ (R04065, EC 1.2.1.3). Catalysed by aldehyde dehydrogenase (NAD+): QP939_08155.

This pathway is Histidine metabolism - Amycolatopsis nalaikhensis.
KEGG pathway anw00340
Class: Metabolism > Amino acid metabolism
